# Nutrient uptake > sulfur assimilation

Organism: Lactuca sativa
Source: MapMan bin assignment (PLAZA 5.0)

Nutrient uptake > sulfur assimilation > sulfate assimilation (10):
- Lsat_1_v5_gn_2_29601
- Lsat_1_v5_gn_2_8321
- Lsat_1_v5_gn_2_83321
- Lsat_1_v5_gn_3_86160
- Lsat_1_v5_gn_4_59381
- Lsat_1_v5_gn_5_146820
- Lsat_1_v5_gn_6_37300
- Lsat_1_v5_gn_7_16240
- Lsat_1_v5_gn_7_74021
- Lsat_1_v5_gn_8_27761

Nutrient uptake > sulfur assimilation > sulfite detoxification (1):
- Lsat_1_v5_gn_2_92941

Identifier: 25.2
Parent bin: Nutrient uptake
Child terms with annotated genes: Nutrient uptake > sulfur assimilation > sulfate assimilation (10); Nutrient uptake > sulfur assimilation > sulfite detoxification (1)
